Organism: Neodrepanis coruscans. Proteins placed by automatic annotation (unreviewed entries).

Member. Genes: Cers4_0 (NEOCOR_R03312, A0A7L2RE09), Cers4_1 (NEOCOR_R01080, A0A7L2RGA4), Cers2 (NEOCOR_R00116, A0A7L2RPE9), Cers3 (NEOCOR_R02720, A0A7L2RQ14)
  sphinganine + octadecanoyl-CoA = N-(octadecanoyl)-sphinganine + CoA + H(+) [RHEA:36547]
Other members. Genes: Sptssa (NEOCOR_R01749, A0A7L2RP23), Sptssb_1 (NEOCOR_R03355, A0A7L2RSX4), Sptssb_2 (NEOCOR_R05623, A0A7L2RTX0)

Pathway: sphingolipid metabolism (lipid metabolism) in Neodrepanis coruscans.
